3-deoxy-D-manno-octulosonate biosynthesis in Paracoccus isoporae

Class: Carbohydrate biosynthesis. Proteins placed by automatic annotation (unreviewed entries).

Sub-pathway: 3-deoxy-D-manno-octulosonate from D-ribulose 5-phosphate
Step 2 of 3: 3-deoxy-8-phosphooctulonate synthase (EC 2.5.1.55). Genes: kdsA (SAMN05421538_104167, A0A1G7AJZ0)
  D-arabinose 5-phosphate + phosphoenolpyruvate + H2O = 3-deoxy-alpha-D-manno-2-octulosonate-8-phosphate + phosphate [RHEA:14053]
